Organism: Ureibacillus thermosphaericus A1, genome GCF_002370195.2 (Bacilli); 7 of 12 orthologous groups of one pathway present.

- RlmH, 23S rRNA pseudoU1915 N3-methylase RlmH (COG1576; EC 2.1.1.177): UtA1_RS02945 (WP_096549988.1, 161 aa), UtA1_RS02975 (WP_096549991.1, 133 aa)
- RlmL, 23S rRNA G2445 N2-methylase RlmL (COG0116; EC 2.1.1.173): UtA1_RS09570 (WP_096550848.1, 377 aa)
- RlmN, 23S rRNA A2503 and tRNA A37 adenine C2-methylase RlmN (COG0820; EC 2.1.1.192): UtA1_RS07910 (WP_096550622.1, 378 aa)
- RlhA, 23S rRNA C2501 and tRNA U34 5'-hydroxylation protein RlhA/YrrN/YrrO (COG0826): UtA1_RS12035 (WP_172597920.1, 421 aa), UtA1_RS12040 (WP_096551277.1, 310 aa)
- RluA, 23S rRNA- or tRNA-specific pseudouridine synthase RluA (COG0564; EC 5.4.99.28;EC 5.4.99.29): UtA1_RS07065 (WP_172597850.1, 296 aa), UtA1_RS07790 (WP_096550604.1, 304 aa), UtA1_RS15330 (WP_096551979.1, 282 aa)
- MrnC, 23S rRNA maturation mini-RNase III (COG1939; EC 3.1.26.-): UtA1_RS03405 (WP_096550053.1, 136 aa)
- YhaM, 23S rRNA maturation 3'-5' exoribonuclease YhaM (COG3481): UtA1_RS15250 (WP_096551957.1, 315 aa)
Not found in this genome: RlmE (COG0293), RlmF (COG3129), RlmJ (COG2961), RlmK (COG1092), RlmM (COG2933)

Pathway or system: 23S rRNA modification.
